EMBL GEMs Legionella longbeachae NSW150: Pyruvate metabolism
Organism: Legionella longbeachae NSW150
8 reactions and 10 genes.
The model file names no subsystems; reactions are grouped by the subsystem or pathway that their identifiers have in BiGG, VMH, KEGG or MetaCyc, so a group may be only a fragment of its pathway.

1. Acetate kinase (ACKr), EC 2.7.2.15
   Acetate + ATP ⇌ Acetyl phosphate + ADP  (cytosol)
   Genes: LLO_RS11990

2. Phosphotransacetylase (PTAr), EC 2.3.1.8
   Acetyl-CoA + Phosphate ⇌ Acetyl phosphate + CoA  (cytosol)
   Genes: LLO_RS11995

3. Acetyl-CoA synthetase (ACS), EC 6.2.1.1
   Acetate + ATP + CoA → Acetyl-CoA + AMP + Diphosphate  (cytosol)
   Genes: LLO_RS05485 or acs

4. D-Lactaldehyde NAD+ oxidoreductase (glutathione-formylating) (LALDO)
   Reduced glutathione + D-Lactaldehyde + NAD+ ⇌ H+ + (R)-S-Lactoylglutathione + NADH  (cytosol)
   Genes: LLO_RS12580

5. Oxaloacetate decarboxylase (OAADC), EC 4.1.1.3
   H+ + Oxaloacetate → CO2 + Pyruvate  (cytosol)
   Genes: LLO_RS14205

6. Pyruvate flavodoxin oxidoreductase (PFOR), EC 1.2.7.-, 1.2.7.1
   CoA + H+ + Pyruvate + Flavodoxin (oxidized) - obsolete → Acetyl-CoA + CO2 + Flavodoxin (reduced) - obsolete  (cytosol)
   Genes: LLO_RS08470 and ygfZ

7. Alcohol dehydrogenase  reverse rxn  acetaldehyde   ethanol (ALCD2ir), EC 1.1.1.71
   Acetaldehyde + H+ + NADH → Ethanol + NAD+  (cytosol)
   Genes: LLO_RS08030 or LLO_RS05695

8. Alcohol dehydrogenase (ethanol) (ALCD2x), EC 1.1.1.71
   Ethanol + NAD+ ⇌ Acetaldehyde + H+ + NADH  (cytosol)
   Genes: LLO_RS08030 or LLO_RS12580 or LLO_RS05695